Limonene and pinene degradation in Corynebacterium wankanglinii
Subsystem of 2735136.5 (emmamglass/ProbioticsAndWomensHealth), a genome-scale metabolic model of Corynebacterium wankanglinii. It holds 8 reactions and 5 genes.
The model file names no subsystems; reactions are grouped by the subsystem or pathway that their identifiers have in BiGG, VMH, KEGG or MetaCyc, so a group may be only a fragment of its pathway.
The model names genes by KEGG entries, such as spha:D3Y57_19625. These are probably homologs, not this organism's own genes.

1. limonene,NADPH:oxygen oxidoreductase (rxn16230_c), EC 1.14.13.107
   (+)-Limonene + NADPH + O2 + H+ => Limonene oxide + H2O + NADP  (cytosol)
   Genes: spha:D3Y57_19625 or mmar:MODMU_2453

2. (S)-limonene,NADH:oxygen oxidoreductase (rxn16222_c), EC 1.14.13.107
   Limonene + NADH + O2 + H+ => (4S)-Limonene-1,2-epoxide + H2O + NAD  (cytosol)
   Genes: spha:D3Y57_19625 or mmar:MODMU_2453

3. Limonene 1,2-Monooxygenase (rxn04264_c), EC 1.14.13.107
   NADH + O2 + H+ + (+)-Limonene => H2O + NAD + Limonene oxide  (cytosol)
   Genes: spha:D3Y57_19625 or mmar:MODMU_2453

4. (S)-limonene,NADPH:oxygen oxidoreductase (rxn16226_c), EC 1.14.13.107
   NADPH + O2 + H+ + Limonene => H2O + NADP + (4S)-Limonene-1,2-epoxide  (cytosol)
   Genes: spha:D3Y57_19625 or mmar:MODMU_2453

5. cis-2-Methyl-5-isopropylhexa-2,5-dienoyl-CoA hydro-lyase (rxn04274_c), EC 4.2.1.17
   cis-2-Methyl-5-isopropylhexa-2,5-dienoyl-CoA + H2O <=> 3-Hydroxy-2,6-dimethyl-5-methylene-heptanoyl-CoA  (cytosol)
   Genes: cuv:CUREI_03920

6. trans-2-Methyl-5-isopropylhexa-2,5-dienoyl-CoA hydro-lyase (rxn04275_c), EC 4.2.1.17
   trans-2-Methyl-5-isopropylhexa-2,5-dienoyl-CoA + H2O <=> 3-Hydroxy-2,6-dimethyl-5-methylene-heptanoyl-CoA  (cytosol)
   Genes: cuv:CUREI_03920

7. 4-isopropenyl-7-methyloxepan-2-one lactonohydrolase (rxn14136_c), EC 3.1.1.83
   (4S,7R)-4-Isopropenyl-7-methyl-2-oxo-oxepanone + H2O => (3S)-6-Hydroxy-3-isopropenyl-heptanoate + H+  (cytosol)
   Genes: mor:MOC_1055

8. Aldehyde:NAD+ oxidoreductase (rxn04234_c), EC 1.2.1.3
   Perillaldehyde + H2O + NAD <=> Perillic acid + NADH + 2 H+  (cytosol)
   Genes: sld:T261_0279